Organism: Capsicum annuum
Source: MapMan bin assignment (PLAZA 5.0)

Genes assigned to this bin (1):
- CAN.G65.183

MapMan bin: Protein modification > targeting peptide maturation > endomembrane system > gamma secretase complex > component APH1
Identifier: 18.11.1.5.4
Parent bin: Protein modification > targeting peptide maturation > endomembrane system > gamma secretase complex
